Pathway: Nitrogen metabolism - Micavibrio aeruginosavorus ARL-13
KEGG pathway mai00910
Organism: Micavibrio aeruginosavorus ARL-13 (Prokaryotes > Bacteria > Bdellovibrionota > Micavibrio)
Genes are placed on KEGG's reference pathway by orthology. The organism may not use every step.
Class: Metabolism > Energy metabolism

## Reactions
Ammonia => L-Glutamine. ATP + L-Glutamate + Ammonia <=> ADP + Orthophosphate + L-Glutamine (R00253, EC 6.3.1.2). Catalysed by glutamine synthetase: glnA (MICA_1387).
L-Glutamate <=> Ammonia. L-Glutamate + NAD+ + H2O <=> 2-Oxoglutarate + Ammonia + NADH + H+ (R00243, EC 1.4.1.2, 1.4.1.3). Catalysed by glutamate dehydrogenase (NAD(P)+): MICA_1608; glutamate dehydrogenase: gdhB (MICA_264).
L-Glutamate <=> Ammonia. L-Glutamate + NADP+ + H2O <=> 2-Oxoglutarate + Ammonia + NADPH + H+ (R00248, EC 1.4.1.3). Catalysed by glutamate dehydrogenase (NAD(P)+): MICA_1608.
CO2 => HCO3-. HCO3- + H+ <=> CO2 + H2O (R10092, EC 4.2.1.1). Catalysed by carbonic anhydrase: MICA_89.
